L-histidine degradation into L-glutamate in Idiomarina tyrosinivorans

Class: Amino-acid degradation. Proteins placed by automatic annotation (unreviewed entries).

Sub-pathway: N-formimidoyl-L-glutamate from L-histidine
Step 1 of 3: histidine ammonia-lyase (EC 4.3.1.3). Genes: hutH (CWI84_08200, A0A432ZQ16)
  L-histidine = trans-urocanate + NH4(+) [RHEA:21232]
Step 2 of 3: urocanate hydratase (EC 4.2.1.49). Genes: hutU (CWI84_08195, A0A432ZQ10)
  4-imidazolone-5-propanoate = trans-urocanate + H2O [RHEA:13101]
Step 3 of 3: imidazolonepropionase (EC 3.5.2.7). Genes: hutI (CWI84_08185, A0A432ZPU9)
  4-imidazolone-5-propanoate + H2O = N-formimidoyl-L-glutamate [RHEA:23660]
